L-proline degradation into L-glutamate in Pseudothauera lacus

Class: Amino-acid degradation. Proteins placed by automatic annotation (unreviewed entries).

Sub-pathway: L-glutamate from L-proline
Step 2 of 2: L-glutamate gamma-semialdehyde dehydrogenase (EC 1.2.1.88); proline dehydrogenase (EC 1.5.5.2). Genes: putA (C8261_13245, A0A2T4ID31)
  L-glutamate 5-semialdehyde + NAD(+) + H2O = L-glutamate + NADH + 2 H(+) [RHEA:30235]
  L-proline + a quinone = (S)-1-pyrroline-5-carboxylate + a quinol + H(+) [RHEA:23784]
